# Protein biosynthesis > mRNA quality control > NGD No-Go Decay > Ribosome-associated Quality Control (RQC) complex > component RQC1

Organism: Avicennia marina
Source: MapMan bin assignment (PLAZA 5.0)

Genes assigned to this bin (1):
- MSTRG.10869

Identifier: 17.3.3.2.2
Parent bin: Protein biosynthesis > mRNA quality control > NGD No-Go Decay > Ribosome-associated Quality Control (RQC) complex
